Organism: Caldicellulosiruptor obsidiansis OB47. Proteins placed by automatic annotation (unreviewed entries).

Sub-pathway: L-tryptophan from chorismate
Step 2 of 5: anthranilate phosphoribosyltransferase (EC 2.4.2.18). Genes: trpD (COB47_0891, D9TJL8)
  N-(5-phospho-beta-D-ribosyl)anthranilate + diphosphate = 5-phospho-alpha-D-ribose 1-diphosphate + anthranilate [RHEA:11768]
Step 3 of 5: phosphoribosylanthranilate isomerase (EC 5.3.1.24). Genes: trpF (COB47_0893, D9TJM0)
  N-(5-phospho-beta-D-ribosyl)anthranilate = 1-(2-carboxyphenylamino)-1-deoxy-D-ribulose 5-phosphate [RHEA:21540]
Step 4 of 5: indole-3-glycerol-phosphate synthase (EC 4.1.1.48). Genes: COB47_0892 (D9TJL9)
  1-(2-carboxyphenylamino)-1-deoxy-D-ribulose 5-phosphate + H(+) = (1S,2R)-1-C-(indol-3-yl)glycerol 3-phosphate + CO2 + H2O [RHEA:23476]
Step 5 of 5: tryptophan synthase (EC 4.2.1.20). Genes: trpB (COB47_0894, D9TJM1), trpA (COB47_0895, D9TJM2)
  (1S,2R)-1-C-(indol-3-yl)glycerol 3-phosphate + L-serine = D-glyceraldehyde 3-phosphate + L-tryptophan + H2O [RHEA:10532]

Pathway: L-tryptophan biosynthesis (amino-acid biosynthesis) in Caldicellulosiruptor obsidiansis OB47.
